One subsystem of 2763656.3 (emmamglass/ProbioticsAndWomensHealth), a genome-scale metabolic model of Guopingia tenuis: 24 reactions and 25 genes.
The model file names no subsystems; reactions are grouped by the subsystem or pathway that their identifiers have in BiGG, VMH, KEGG or MetaCyc, so a group may be only a fragment of its pathway.
Identifiers like lagg:B0E33_10030 are KEGG genes, often of other species, which seem to stand in for this genome's matching genes.

- 4-Guanidinobutanamide + H2O => 4-Guanidinobutanoate + NH3 in the cytosol. 4-Guanidinobutanamide amidohydrolase (EC 3.5.1.4), encoded by lagg:B0E33_10030 or pnp:IJ22_40090 or vei:Veis_0353 or mtai:Mtai_v1c08730.
- N4-Acetylaminobutanal + H2O + NAD <=> 4-Acetamidobutanoate + NADH + 2 H+ in the cytosol. N4-Acetylaminobutanal:NAD+ oxidoreductase (EC 1.2.1.3), encoded by dhd:Dhaf_2181.
- 4-Aminobutanal + H2O + NADP <=> NADPH + 2 H+ + GABA in the cytosol. 4-Aminobutyraldehyde:NAD+ oxidoreductase (EC 1.2.1.3), encoded by dhd:Dhaf_2181.
- H2O + NAD + 4-Aminobutanal <=> NADH + 2 H+ + GABA in the cytosol. 1-pyrroline dehydrogenase (EC 1.2.1.-, 1.2.1.19, 1.2.1.3), encoded by dhd:Dhaf_2181.
- gamma-L-Glutamylputrescine + H2O + O2 => gamma-glutamyl-gamma-butyraldehyde + NH3 + H2O2 in the cytosol. rxn05124 (EC 1.4.3.-, 1.4.3.M3), encoded by btt:HD73_0482.
- L-Proline + NADP <=> 1-Pyrroline-5-carboxylate + NADPH + 2 H+ in the cytosol. 1-pyrroline-5-carboxylate reductase (EC 1.5.1.2), encoded by ipo:Ilyop_2540 or fpla:A4U99_07255.
- NAD + L-Proline <=> NADH + 2 H+ + 1-Pyrroline-5-carboxylate in the cytosol. 1-pyrroline-5-carboxylate reductase (EC 1.5.1.2), encoded by ipo:Ilyop_2540 or fpla:A4U99_07255.
- trans-4-Hydroxy-L-proline + NAD <=> 3-Hydroxy-L-1-pyrroline-5-carboxylate + NADH + 2 H+ in the cytosol. HPROa (EC 1.5.1.2), encoded by ipo:Ilyop_2540 or fpla:A4U99_07255.
- NADP + trans-4-Hydroxy-L-proline <=> NADPH + 2 H+ + 3-Hydroxy-L-1-pyrroline-5-carboxylate in the cytosol. L-hydroxyproline dehydrogenase (NADP) (EC 1.5.1.2), encoded by ipo:Ilyop_2540 or fpla:A4U99_07255.
- N-Acetylornithine + 2-Oxoglutarate <=> 2-Acetamido-5-oxopentanoate + L-Glutamate in the cytosol. 2-N-acetyl-L-ornithine:2-oxoglutarate 5-aminotransferase (EC 2.6.1.11), encoded by ctx:Clo1313_2558.
- ATP + L-Glutamate <=> L-Glutamyl 5-phosphate + ADP in the cytosol. ATP-L-glutamate 5-phosphotransferase (EC 2.7.2.11), encoded by cmiu:B1H56_12520 or msz:MSSIH_1864.
- NADPH + H+ + L-Glutamyl 5-phosphate => L-Glutamate5-semialdehyde + NADP + Phosphate in the cytosol. Glutamate-5-Semialdehyde Dehydrogenase, Glyoxysome (EC 1.2.1.41), encoded by cthm:CFE_0773.
- Acetyl-CoA + L-Glutamate => N-Acetyl-L-glutamate + CoA + H+ in the cytosol. Amino-Acid N-Acetyltransferase (EC 2.3.1.1), encoded by dsy:DSY1415 or maes:Ga0123461_1690.
- ATP + N-Acetyl-L-glutamate <=> ADP + n-acetylglutamyl-phosphate in the cytosol. ACETYLGLUTKIN-RXN (EC 2.7.2.8), encoded by cmiu:B1H56_06670.
- n-acetylglutamyl-phosphate + NADPH + H+ <=> NADP + Phosphate + 2-Acetamido-5-oxopentanoate in the cytosol. N-Acetyl-G-Glutamyl-Phosphate Reductase, Irreversible, Mitochondrial (EC 1.2.1.38), encoded by cmiu:B1H56_06665.
- (2S,4R)-2-amino-4-hydroxypentanedioate + 2-Oxoglutarate <=> (2R)-2-hydroxy-4-oxopentanedioate + L-Glutamate in the cytosol. L-erythro-4-Hydroxyglutamate:2-oxoglutarate aminotransferase (EC 2.6.1.1, 2.6.1.23), encoded by cmiu:B1H56_14150.
- (R)-Lipoic acid + 5-Aminopentanoate <=> D-Proline + Dihydrolipoate in the cytosol. 5-Aminopentanoate:lipoate oxidoreductase (cyclizing) (EC 1.21.4.1), encoded by csh:Closa_0973.
- Creatinine + H2O + H+ <=> N-Methylhydantoin + NH3 in the cytosol. Creatinine iminohydrolase (EC 3.5.4.1, 3.5.4.21), encoded by loki:Lokiarch_40350.
- ATP + Urea + H2CO3 <=> ADP + Phosphate + H+ + Allophanate in the cytosol. Urea:carbon-dioxide ligase (ADP-forming) (EC 6.3.4.6), encoded by htq:FRZ44_06530.
- Allophanate + H2O + 3 H+ => 2 CO2 + 2 NH3 in the cytosol. Urea-1-carboxylate amidohydrolase (EC 3.5.1.54), encoded by ndp:E2C04_14660 or rru:Rru_A1505.
- ATP + L-Arginine <=> Phosphoarginine + ADP + H+ in the cytosol. Atp:L-Arginine Nomega-Phosphotransferase (EC 2.7.3.3), encoded by mym:A176_004799.
- H2O + N-Acetylornithine <=> Acetate + Ornithine in the cytosol. Acetylornithine Deacetylase (EC 3.5.1.14, 3.5.1.16), no gene assigned.
- Ornithine + H+ => Putrescine + CO2 in the cytosol. Ornithine Decarboxylase (EC 4.1.1.17), encoded by nsh:GXM_10276.
- Ornithine + Carbamoylphosphate => Phosphate + H+ + Citrulline in the cytosol. Carbamoyl-phosphate:L-ornithine carbamoyltransferase (EC 2.1.3.3), encoded by mas:Mahau_2002.

Subsystem: Arginine and proline metabolism